Clusters of the STRING functional association network
Organism: Microdochium bolleyi
Each line gives the genes, then the name.

A0A136IIW9 (Sodium/hydrogen exchanger family-domain-containing protein); A0A136IJK4 (E1-E2 ATPase-domain-containing protein); A0A136IK02 (Cation_ATPase_C domain-containing protein); A0A136IL48 (Sodium transport ATPase); A0A136IMG7 (Calcium-transporting P-type ATPase); A0A136IMP6 (Sodium/calcium exchanger protein-domain-containing protein); A0A136IMW3 (Vacuolar calcium ion transporter); A0A136IN11 (Vacuolar calcium ion transporter); A0A136IS76 (Sodium/hydrogen exchanger family-domain-containing protein); A0A136ISE2 (Sodium/calcium exchanger protein-domain-containing protein); A0A136IT80 (Calcium-transporting ATPase 1); A0A136IVD4 (Cation/H+ exchanger); A0A136IVE2 (Uncharacterized protein); A0A136IVX9 (Cation_ATPase_N domain-containing protein); A0A136IWE6 (Calcium-transporting ATPase); A0A136IWM3 (Uncharacterized protein); A0A136IXS8 (Calcium-transporting ATPase); A0A136IZW5 (Cytochrome P450); A0A136J021 (Sodium transport ATPase); A0A136J3Z3 (Cation_ATPase_N domain-containing protein); cprA (NADPH--cytochrome P450 reductase); A0A136JAQ7 (Uncharacterized protein); A0A136JBH1 (Alkali metal cation/H+ antiporter Nha1 C terminus-domain-containing pr); A0A136JCE6 (Uncharacterized protein); A0A136JCQ8 (Sodium/hydrogen exchanger family-domain-containing protein); A0A136JDU8 (Calcium-transporting ATPase); A0A136JGR2 (Sodium P-type ATPase-like protein); A0A136JHU8 (Sodium/hydrogen exchanger family-domain-containing protein); A0A136JI37 (Sodium/calcium exchanger protein-domain-containing protein); A0A136JJC5 (Potassium/sodium efflux P-type ATPase) -> P-type calcium transporter activity, and Metal ion:proton antiporter activity
A0A136IJK4 (E1-E2 ATPase-domain-containing protein); A0A136IK02 (Cation_ATPase_C domain-containing protein); A0A136IMG7 (Calcium-transporting P-type ATPase); A0A136IMP6 (Sodium/calcium exchanger protein-domain-containing protein); A0A136IMW3 (Vacuolar calcium ion transporter); A0A136IN11 (Vacuolar calcium ion transporter); A0A136ISE2 (Sodium/calcium exchanger protein-domain-containing protein); A0A136IT80 (Calcium-transporting ATPase 1); A0A136IVE2 (Uncharacterized protein); A0A136IVX9 (Cation_ATPase_N domain-containing protein); A0A136IWE6 (Calcium-transporting ATPase); A0A136IWM3 (Uncharacterized protein); A0A136IXS8 (Calcium-transporting ATPase); A0A136IZW5 (Cytochrome P450); cprA (NADPH--cytochrome P450 reductase); A0A136JAQ7 (Uncharacterized protein); A0A136JCE6 (Uncharacterized protein); A0A136JDU8 (Calcium-transporting ATPase); A0A136JJC5 (Potassium/sodium efflux P-type ATPase) -> P-type calcium transporter activity, and Calcium/proton exchanger
A0A136IJK4 (E1-E2 ATPase-domain-containing protein); A0A136IMG7 (Calcium-transporting P-type ATPase); A0A136IMP6 (Sodium/calcium exchanger protein-domain-containing protein); A0A136IMW3 (Vacuolar calcium ion transporter); A0A136ISE2 (Sodium/calcium exchanger protein-domain-containing protein); A0A136IT80 (Calcium-transporting ATPase 1); A0A136IVX9 (Cation_ATPase_N domain-containing protein); A0A136IWE6 (Calcium-transporting ATPase); A0A136IXS8 (Calcium-transporting ATPase); A0A136JAQ7 (Uncharacterized protein); A0A136JCE6 (Uncharacterized protein); A0A136JDU8 (Calcium-transporting ATPase); A0A136JJC5 (Potassium/sodium efflux P-type ATPase) -> Cation transporter/ATPase, N-terminus, and Calcium/proton exchanger
A0A136IMG7 (Calcium-transporting P-type ATPase); A0A136IMP6 (Sodium/calcium exchanger protein-domain-containing protein); A0A136IWE6 (Calcium-transporting ATPase); A0A136IXS8 (Calcium-transporting ATPase); A0A136JAQ7 (Uncharacterized protein); A0A136JDU8 (Calcium-transporting ATPase) -> P-type ATPase, subfamily IIB, and Manganese ion transmembrane transport
A0A136IK02 (Cation_ATPase_C domain-containing protein); A0A136IVE2 (Uncharacterized protein); A0A136IWM3 (Uncharacterized protein); A0A136IZW5 (Cytochrome P450); cprA (NADPH--cytochrome P450 reductase) -> Nitric oxide stimulates guanylate cyclase, and Choice-of-anchor B domain
